1-deoxy-D-xylulose 5-phosphate biosynthesis in Actinacidiphila guanduensis

Class: Metabolic intermediate biosynthesis. Proteins placed by automatic annotation (unreviewed entries).

Sub-pathway: 1-deoxy-D-xylulose 5-phosphate from D-glyceraldehyde 3-phosphate and pyruvate
Step 1 of 1: 1-deoxy-D-xylulose-5-phosphate synthase (EC 2.2.1.7). Genes: dxs (SAMN05216259_110239, A0A1H0KGH0), dxs (SAMN05216259_12247, A0A1H0RIT4)
  D-glyceraldehyde 3-phosphate + pyruvate + H(+) = 1-deoxy-D-xylulose 5-phosphate + CO2 [RHEA:12605]
